Organism: Angiostrongylus cantonensis. Proteins placed by automatic annotation (unreviewed entries).

Other members. Genes: A0A158P7T6

Pathway: phosphatidylcholine biosynthesis (phospholipid metabolism) in Angiostrongylus cantonensis.
